Organism: Prevotella multiformis DSM 16608. Proteins placed by automatic annotation (unreviewed entries).

Member: aldose 1-epimerase (EC 5.1.3.3). Genes: galM (HMPREF9141_2097, F0F930)
  alpha-D-glucose = beta-D-glucose [RHEA:10264]

Pathway: hexose metabolism (carbohydrate metabolism) in Prevotella multiformis DSM 16608.
